Gut microbiome atlas model msp_1428: Chloroalkane and chloroalkene degradation
Organism: unclassified Lachnospiraceae (metagenomic species pangenome msp_1428)
5 reactions.
The model file names no subsystems; reactions are grouped by the subsystem or pathway that their identifiers have in BiGG, VMH, KEGG or MetaCyc, so a group may be only a fragment of its pathway.

1. Chloroacetaldehyde:NAD+ oxidoreductase (rxn03598), EC 1.2.1.3
   H2O + NAD + 2-Chloroethanal -> NADH + 2 H+ + Chloroacetic acid  (cytosol)

2. trans-3-Chloro-2-propene-1-ol:NAD+ oxidoreductase (rxn14054), EC 1.1.1.1
   NAD + trans-3-Chloro-2-propene-1-ol <-> NADH + H+ + 3-Chloroallyl aldehyde  (cytosol)

3. rxn03552, EC 1.2.1.3
   H2O + 3-Chloroallyl aldehyde -> 3 H+ + trans-3-Chloroacrylic acid  (cytosol)

4. cis-3-Chloro-2-propene-1-ol:NAD+ oxidoreductase (rxn14089), EC 1.1.1.1
   NAD + cis-3-Chloro-2-propene-1-ol <-> NADH + H+ + cis-3-Chloroallyl aldehyde  (cytosol)

5. rxn06890, EC 1.2.1.3
   H2O + cis-3-Chloroallyl aldehyde -> 3 H+ + cis-3-Chloroacrylic acid  (cytosol)